Pathway: Secondary bile acid biosynthesis - Stappia indica
KEGG pathway siw00121
Organism: Stappia indica (Prokaryotes > Bacteria > Alphaproteobacteria > Stappia)
Genes are placed on KEGG's reference pathway by orthology. The organism may not use every step.
Class: Metabolism > Lipid metabolism

[Genes]
- GH266_09320: linear amide C-N hydrolase [K01442; EC 3.5.1.24]
